Marveld2
Organism: Mus musculus (translated from human by orthology)
Evidence: text mining, prediction, high-throughput screens or automatic expansion of pathway diagrams; not curated as such by hand
Identifier: Q3UZP0
Protein name: MARVEL domain-containing protein 2

Text-mined or predicted regulation:
1. Egfr (Epidermal growth factor receptor) acts on Marveld2 [BEL-Large-Corpus; PMID 15951569]
2. Transcription factors without a cited paper, each regulates transcription of Marveld2: Cebpa, E2f1, Prdm14, Stat1 [PAZAR, DoRothEA confidence D]; Hnf4a [ARACNe-GTEx, PAZAR, DoRothEA confidence D]; Mitf [HOCOMOCO, PAZAR, DoRothEA confidence C]